# Valine, leucine and isoleucine biosynthesis - Xylanimonas cellulosilytica
KEGG pathway xce00290
Organism: Xylanimonas cellulosilytica (Prokaryotes > Bacteria > Actinomycetota > Xylanimonas)
Genes are placed on KEGG's reference pathway by orthology. The organism may not use every step.
Class: Metabolism > Amino acid metabolism

Valine/isoleucine biosynthesis, pyruvate => valine / 2-oxobutanoate => isoleucine (module M00019, complete in this genome)
(1) Pyruvate => (S)-2-Acetolactate. (S)-2-Acetolactate + CO2 <=> 2 Pyruvate (R00226, EC 2.2.1.6). Catalysed by acetolactate synthase I/II/III large subunit: Xcel_2386; acetolactate synthase I/III small subunit: Xcel_2385.
(2) (S)-2-Acetolactate <=> 3-Hydroxy-3-methyl-2-oxobutanoic acid (R05071, EC 1.1.1.86). Catalysed by ketol-acid reductoisomerase: Xcel_2384.
(3) 3-Hydroxy-3-methyl-2-oxobutanoic acid <=> (R)-2,3-Dihydroxy-3-methylbutanoate. (R)-2,3-Dihydroxy-3-methylbutanoate + NADP+ <=> 3-Hydroxy-3-methyl-2-oxobutanoic acid + NADPH + H+ (R04440, EC 1.1.1.86). Catalysed by ketol-acid reductoisomerase: Xcel_2384.
* Alternative to steps 2-3: (S)-2-Acetolactate => (R)-2,3-Dihydroxy-3-methylbutanoate. (R)-2,3-Dihydroxy-3-methylbutanoate + NADP+ <=> (S)-2-Acetolactate + NADPH + H+ (R04439, EC 1.1.1.86). Catalysed by ketol-acid reductoisomerase: Xcel_2384.
(4) (R)-2,3-Dihydroxy-3-methylbutanoate => 3-Methyl-2-oxobutanoic acid. (R)-2,3-Dihydroxy-3-methylbutanoate <=> 3-Methyl-2-oxobutanoic acid + H2O (R04441, EC 4.2.1.9). Catalysed by dihydroxy-acid dehydratase: Xcel_2389, Xcel_2390.
(5) 3-Methyl-2-oxobutanoic acid => L-Valine. L-Valine + 2-Oxoglutarate <=> 3-Methyl-2-oxobutanoic acid + L-Glutamate (R01214, EC 2.6.1.42). Catalysed by branched-chain amino acid aminotransferase: Xcel_1875, Xcel_2382.
(6) New starting compound: 2-Oxobutanoate => (S)-2-Aceto-2-hydroxybutanoate. Pyruvate + 2-Oxobutanoate <=> (S)-2-Aceto-2-hydroxybutanoate + CO2 (R08648, EC 2.2.1.6). Catalysed by acetolactate synthase I/II/III large subunit: Xcel_2386; acetolactate synthase I/III small subunit: Xcel_2385.
(7) (S)-2-Aceto-2-hydroxybutanoate <=> (R)-3-Hydroxy-3-methyl-2-oxopentanoate (R05069, EC 1.1.1.86). Catalysed by ketol-acid reductoisomerase: Xcel_2384.
(8) (R)-3-Hydroxy-3-methyl-2-oxopentanoate <=> (R)-2,3-Dihydroxy-3-methylpentanoate. (R)-2,3-Dihydroxy-3-methylpentanoate + NADP+ <=> (R)-3-Hydroxy-3-methyl-2-oxopentanoate + NADPH + H+ (R05068, EC 1.1.1.86). Catalysed by ketol-acid reductoisomerase: Xcel_2384.
(9) (R)-2,3-Dihydroxy-3-methylpentanoate => (S)-3-Methyl-2-oxopentanoic acid. (R)-2,3-Dihydroxy-3-methylpentanoate <=> (S)-3-Methyl-2-oxopentanoic acid + H2O (R05070, EC 4.2.1.9). Catalysed by dihydroxy-acid dehydratase: Xcel_2389, Xcel_2390.
(10) (S)-3-Methyl-2-oxopentanoic acid => L-Isoleucine. L-Isoleucine + 2-Oxoglutarate <=> (S)-3-Methyl-2-oxopentanoic acid + L-Glutamate (R02199, EC 2.6.1.42). Catalysed by branched-chain amino acid aminotransferase: Xcel_1875, Xcel_2382.

Leucine biosynthesis, 2-oxoisovalerate => 2-oxoisocaproate (module M00432, complete in this genome)
(1) 3-Methyl-2-oxobutanoic acid + Acetyl-CoA => alpha-Isopropylmalate. alpha-Isopropylmalate + CoA <=> Acetyl-CoA + 3-Methyl-2-oxobutanoic acid + H2O (R01213, EC 2.3.3.13). Catalysed by 2-isopropylmalate synthase: Xcel_2182, Xcel_2381.
(2) alpha-Isopropylmalate <=> (2R,3S)-3-Isopropylmalate. alpha-Isopropylmalate <=> 2-Isopropylmaleate + H2O (R03968, EC 4.2.1.33). Catalysed by 3-isopropylmalate/(R)-2-methylmalate dehydratase large subunit: Xcel_2357; 3-isopropylmalate/(R)-2-methylmalate dehydratase small subunit: Xcel_2356. Then: (2R,3S)-3-Isopropylmalate <=> 2-Isopropylmaleate + H2O (R04001, EC 4.2.1.33). Catalysed by 3-isopropylmalate/(R)-2-methylmalate dehydratase large subunit: Xcel_2357; 3-isopropylmalate/(R)-2-methylmalate dehydratase small subunit: Xcel_2356.
(3) (2R,3S)-3-Isopropylmalate => 4-Methyl-2-oxopentanoate. (2R,3S)-3-Isopropylmalate + NAD+ <=> (2S)-2-Isopropyl-3-oxosuccinate + NADH + H+ (R04426, EC 1.1.1.85). Catalysed by 3-isopropylmalate dehydrogenase: Xcel_2383. Then: 4-Methyl-2-oxopentanoate + CO2 <=> (2S)-2-Isopropyl-3-oxosuccinate (R01652). Non-enzymatic.

Isoleucine biosynthesis, pyruvate => 2-oxobutanoate (module M00535, partly present)
(1) Pyruvate => (R)-2-Methylmalate. Reaction R07399. No gene is listed for this step.
(2) (R)-2-Methylmalate => 2-Methylmaleate. (R)-2-Methylmalate <=> 2-Methylmaleate + H2O (R03896, EC 4.2.1.35). Catalysed by 3-isopropylmalate/(R)-2-methylmalate dehydratase large subunit: Xcel_2357; 3-isopropylmalate/(R)-2-methylmalate dehydratase small subunit: Xcel_2356.
(3) 2-Methylmaleate => D-erythro-3-Methylmalate. 2-Methylmaleate + H2O <=> D-erythro-3-Methylmalate (R03898, EC 4.2.1.35). Catalysed by 3-isopropylmalate/(R)-2-methylmalate dehydratase large subunit: Xcel_2357; 3-isopropylmalate/(R)-2-methylmalate dehydratase small subunit: Xcel_2356.
(4) D-erythro-3-Methylmalate => 2-Oxobutanoate. 2-Oxobutanoate + CO2 + NADH + H+ <=> D-erythro-3-Methylmalate + NAD+ (R00994, EC 1.1.1.85). Catalysed by 3-isopropylmalate dehydrogenase: Xcel_2383.

Further reactions
* L-Threonine => 2-Oxobutanoate. L-Threonine <=> 2-Oxobutanoate + Ammonia (R00996, EC 4.3.1.19). Catalysed by threonine dehydratase: Xcel_2636.
* L-Leucine <=> 4-Methyl-2-oxopentanoate. L-Leucine + 2-Oxoglutarate <=> 4-Methyl-2-oxopentanoate + L-Glutamate (R01090, EC 2.6.1.42). Catalysed by branched-chain amino acid aminotransferase: Xcel_1875, Xcel_2382.

Modules complete in this genome
* Valine/isoleucine biosynthesis, pyruvate => valine / 2-oxobutanoate => isoleucine (M00019)
* Isoleucine biosynthesis, threonine => 2-oxobutanoate => isoleucine (M00570)
* Leucine biosynthesis, 2-oxoisovalerate => 2-oxoisocaproate (M00432)
